Cholesterol biosynthesis in Scophthalmus maximus

Class: Steroid biosynthesis. Proteins placed by automatic annotation (unreviewed entries).

Member: Delta(14)-sterol reductase (EC 1.3.1.70). Genes: SMAX5B_004284 (A0A2U9B8U4)
  4,4-dimethyl-5alpha-cholesta-8,24-dien-3beta-ol + NADP(+) = 4,4-dimethyl-5alpha-cholesta-8,14,24-trien-3beta-ol + NADPH + H(+) [RHEA:18561]
  5alpha-cholest-8,14-dien-3beta-ol + NADPH + H(+) = 5alpha-cholest-8-en-3beta-ol + NADP(+) [RHEA:46456]
  4,4-dimethyl-8,14-cholestadien-3beta-ol + NADPH + H(+) = 4,4-dimethyl-5alpha-cholest-8-en-3beta-ol + NADP(+) [RHEA:46812]
Member: diphosphomevalonate decarboxylase (EC 4.1.1.33). Genes: SMAX5B_012307 (A0A2U9BCM1)
  (R)-5-diphosphomevalonate + ATP = isopentenyl diphosphate + ADP + CO2 + phosphate [RHEA:23732]
Member: 7-dehydrocholesterol reductase (EC 1.3.1.21). Genes: SMAX5B_003214 (A0A2U9BDG8)
  cholesterol + NADP(+) = 7-dehydrocholesterol + NADPH + H(+) [RHEA:23984]
  7-dehydrodesmosterol + NADPH + H(+) = desmosterol + NADP(+) [RHEA:46740]
Member: Delta(14)-sterol reductase (EC 1.3.1.70). Genes: SMAX5B_019420 (A0A2U9CSR0)
  5alpha-cholest-8,14-dien-3beta-ol + NADPH + H(+) = 5alpha-cholest-8-en-3beta-ol + NADP(+) [RHEA:46456]
  4,4-dimethyl-5alpha-cholesta-8,24-dien-3beta-ol + NADP(+) = 4,4-dimethyl-5alpha-cholesta-8,14,24-trien-3beta-ol + NADPH + H(+) [RHEA:18561]
  4,4-dimethyl-8,14-cholestadien-3beta-ol + NADPH + H(+) = 4,4-dimethyl-5alpha-cholest-8-en-3beta-ol + NADP(+) [RHEA:46812]
